L-valine biosynthesis in Geodermatophilus obscurus DSM 43160

Class: Amino-acid biosynthesis. Proteins placed by automatic annotation (unreviewed entries).

Sub-pathway: L-valine from pyruvate
Step 1 of 4: acetolactate synthase (EC 2.2.1.6). Genes: Gobs_4072 (D2SEK1), Gobs_4073 (D2SEK2)
  2 pyruvate + H(+) = (2S)-2-acetolactate + CO2 [RHEA:25249]
Step 2 of 4: ketol-acid reductoisomerase (NADP(+)) (EC 1.1.1.86); ketol-acid reductoisomerase [NAD(P)(+)] (EC 1.1.1.383). Genes: ilvC (Gobs_4071, D2SEK0)
  (2R)-2,3-dihydroxy-3-methylbutanoate + NADP(+) = (2S)-2-acetolactate + NADPH + H(+) [RHEA:22068]
  (2R,3R)-2,3-dihydroxy-3-methylpentanoate + NADP(+) = (S)-2-ethyl-2-hydroxy-3-oxobutanoate + NADPH + H(+) [RHEA:13493]
Step 3 of 4: dihydroxy-acid dehydratase (EC 4.2.1.9). Genes: ilvD (Gobs_4076, D2SEK5)
  (2R,3R)-2,3-dihydroxy-3-methylpentanoate = (S)-3-methyl-2-oxopentanoate + H2O [RHEA:27694]
  (2R)-2,3-dihydroxy-3-methylbutanoate = 3-methyl-2-oxobutanoate + H2O [RHEA:24809]
Step 4 of 4: branched-chain-amino-acid transaminase (EC 2.6.1.42). Genes: Gobs_3957 (D2SDV8)
  L-leucine + 2-oxoglutarate = 4-methyl-2-oxopentanoate + L-glutamate [RHEA:18321]
  L-isoleucine + 2-oxoglutarate = (S)-3-methyl-2-oxopentanoate + L-glutamate [RHEA:24801]
  L-valine + 2-oxoglutarate = 3-methyl-2-oxobutanoate + L-glutamate [RHEA:24813]
